Propanoate metabolism - Coccinella septempunctata (seven-spotted ladybird)
KEGG pathway cset00640
Organism: Coccinella septempunctata (seven-spotted ladybird) (Eukaryotes > Animals > Insects > Coleoptera)
The steps and any description are KEGG's general ones. This genome's genes are matched to them by orthology.
Class: Metabolism > Carbohydrate metabolism

## Malonate semialdehyde pathway, propanoyl-CoA => acetyl-CoA (module M00013, complete in this genome)
Step 1: Propanoyl-CoA <=> Propenoyl-CoA. Electron-transferring flavoprotein + Propanoyl-CoA <=> Reduced electron-transferring flavoprotein + Propenoyl-CoA (R04432, EC 1.3.8.1). Catalysed by butyryl-CoA dehydrogenase: Arc42 (123320175), 123316587. Alternatively: Propanoyl-CoA + Oxygen <=> Propenoyl-CoA + Hydrogen peroxide (R12356, EC 1.3.3.6). Catalysed by acyl-CoA oxidase: 123312731, 123313787, 123322123.
Step 2: Propenoyl-CoA <=> 3-Hydroxypropionyl-CoA. 3-Hydroxypropionyl-CoA <=> Propenoyl-CoA + H2O (R03045, EC 4.2.1.17). Catalysed by enoyl-CoA hydratase: Echs1 (123317048); enoyl-CoA hydratase / long-chain 3-hydroxyacyl-CoA dehydrogenase: Mtpalpha (123312294).
Step 3: 3-Hydroxypropionyl-CoA => 3-Hydroxypropanoate. 3-Hydroxypropanoate + CoA <=> 3-Hydroxypropionyl-CoA + H2O (R03158, EC 3.1.2.4). Catalysed by 3-hydroxyisobutyryl-CoA hydrolase: 123319164.
Step 4: 3-Hydroxypropanoate <=> 3-Oxopropanoate. 3-Hydroxypropanoate + NAD+ <=> 3-Oxopropanoate + NADH + H+ (R01608, EC 1.1.1.59). Catalysed by 3-hydroxyisobutyrate/3-hydroxypropionate dehydrogenase: 123308138.
Step 5: 3-Oxopropanoate => Acetyl-CoA. 3-Oxopropanoate + CoA + NAD+ <=> Acetyl-CoA + CO2 + NADH + H+ (R00705, EC 1.2.1.18, 1.2.1.27). Catalysed by malonate-semialdehyde dehydrogenase (acetylating) / methylmalonate-semialdehyde dehydrogenase: 123308975. Alternatively: 3-Oxopropanoate + CoA + NADP+ <=> Acetyl-CoA + CO2 + NADPH + H+ (R00706, EC 1.2.1.18). Catalysed by malonate-semialdehyde dehydrogenase (acetylating) / methylmalonate-semialdehyde dehydrogenase: 123308975.

## Further reactions
* Propanoyl-CoA => (S)-Methylmalonyl-CoA. ATP + Propanoyl-CoA + HCO3- <=> ADP + Orthophosphate + (S)-Methylmalonyl-CoA (R01859, EC 6.4.1.3). Catalysed by propionyl-CoA carboxylase alpha subunit: 123311517; propionyl-CoA carboxylase beta subunit: 123311203.
* Propanoyl-CoA <=> Propionyladenylate. Propionyladenylate + CoA <=> AMP + Propanoyl-CoA (R00926, EC 6.2.1.1, 6.2.1.17). Catalysed by acetyl-CoA synthetase: AcCoAS (123314327); propionyl-CoA synthetase: 123321476.
* Propionyladenylate <=> Propanoate. ATP + Propanoate <=> Diphosphate + Propionyladenylate (R01354, EC 6.2.1.1, 6.2.1.17). Catalysed by acetyl-CoA synthetase: AcCoAS; propionyl-CoA synthetase: 123321476.
* Thiamin diphosphate + 2-Oxobutanoate => 2-(alpha-Hydroxypropyl)thiamine diphosphate. 2-Oxobutanoate + Thiamin diphosphate <=> 2-(alpha-Hydroxypropyl)thiamine diphosphate + CO2 (R10996, EC 1.2.4.4). Catalysed by 2-oxoisovalerate dehydrogenase E1 component subunit alpha: BckdhA (123314774); 2-oxoisovalerate dehydrogenase E1 component subunit beta: BckdhB (123319184).
* 2-(alpha-Hydroxypropyl)thiamine diphosphate + Enzyme N6-(lipoyl)lysine <=> Enzyme N6-(S-propyldihydrolipoyl)lysine + Thiamin diphosphate (R10997, EC 1.2.4.4). Catalysed by 2-oxoisovalerate dehydrogenase E1 component subunit alpha: BckdhA; 2-oxoisovalerate dehydrogenase E1 component subunit beta: BckdhB.
* Enzyme N6-(S-propyldihydrolipoyl)lysine => Enzyme N6-(dihydrolipoyl)lysine + Propanoyl-CoA. Propanoyl-CoA + Enzyme N6-(dihydrolipoyl)lysine <=> CoA + Enzyme N6-(S-propyldihydrolipoyl)lysine (R10998, EC 2.3.1.168). Catalysed by 2-oxoisovalerate dehydrogenase E2 component (dihydrolipoyl transacylase): Dbct (123307947).
* Enzyme N6-(dihydrolipoyl)lysine => Enzyme N6-(lipoyl)lysine. Enzyme N6-(dihydrolipoyl)lysine + NAD+ <=> Enzyme N6-(lipoyl)lysine + NADH + H+ (R07618, EC 1.8.1.4). Catalysed by dihydrolipoyl dehydrogenase: 123312755, 123317064.
* beta-Alanine <=> 3-Oxopropanoate. beta-Alanine + 2-Oxoglutarate <=> 3-Oxopropanoate + L-Glutamate (R00908, EC 2.6.1.19). Catalysed by 4-aminobutyrate aminotransferase / (S)-3-amino-2-methylpropionate transaminase: 123313191.
* Acetyl-CoA => Malonyl-CoA. ATP + Acetyl-CoA + HCO3- <=> ADP + Orthophosphate + Malonyl-CoA (R00742, EC 6.4.1.2). Catalysed by acetyl-CoA carboxylase / biotin carboxylase 1: 123319781.
* (S)-Methylmalonate semialdehyde => Propanoyl-CoA. (S)-Methylmalonate semialdehyde + CoA + NAD+ <=> Propanoyl-CoA + CO2 + NADH + H+ (R00935, EC 1.2.1.27). Catalysed by malonate-semialdehyde dehydrogenase (acetylating) / methylmalonate-semialdehyde dehydrogenase: 123308975.
* Succinate <=> Succinyl-CoA. GTP + Succinate + CoA <=> GDP + Orthophosphate + Succinyl-CoA (R00432, EC 6.2.1.4). Catalysed by succinyl-CoA synthetase alpha subunit: 123320836, Scsalpha1 (123321417); succinyl-CoA synthetase beta subunit: ScsbetaG (123321577), ScsbetaA (123310853).
* 2-Hydroxybutanoic acid <=> 2-Oxobutanoate. 2-Hydroxybutanoic acid + NAD+ <=> 2-Oxobutanoate + NADH + H+ (R01000, EC 1.1.1.27). Catalysed by L-lactate dehydrogenase: 123320603, 123320605, 123322607, 123315428.

## Modules complete in this genome
* Malonate semialdehyde pathway, propanoyl-CoA => acetyl-CoA (M00013)
